CoA synthesis in Bacteroides fragilis ERR2221298
Subsystem of AGORA2 Bacteroides fragilis ERR2221298, a genome-scale metabolic model of Bacteroides fragilis ERR2221298, version 2.01. It holds 10 reactions and 8 genes.

1. acyl-carrier protein synthase (ACPS1), EC 2.7.8.7
   apoprotein + CoA -> acyl carrier protein + H+ + adenosine 3,5-bismonophosphate(4-)  (cytosol)

2. 3-methyl-2-oxobutanoate hydroxymethyltransferase (MOHMT), EC 2.1.2.11
   3-methyl-2-oxobutanoate + H2O + 5,10-Methylenetetrahydrofolate -> 2-Dehydropantoate + 5,6,7,8-Tetrahydrofolate  (cytosol)
   Genes: ERR2221298.contigs.RAST.CDS.4281

3. 2 dehydropantoate 2 reductase (DPRr), EC 1.1.1.169
   2-Dehydropantoate + H+ + NADPH <-> NADP+ + (R)-Pantoate  (cytosol)
   Genes: ERR2221298.contigs.RAST.CDS.3298 or ERR2221298.contigs.RAST.CDS.2960

4. pantothenate synthase (PANTS), EC 6.3.2.1
   beta-alanine + ATP + (R)-Pantoate -> AMP + H+ + (R)-Pantothenate + Diphosphate  (cytosol)
   Genes: ERR2221298.contigs.RAST.CDS.2345

5. Pantothenate Kinase (PNTK), EC 2.7.1.33
   ATP + (R)-Pantothenate -> D-4-Phosphopantothenate + ADP + H+  (cytosol)
   Genes: ERR2221298.contigs.RAST.CDS.2279

6. Phosphopantothenate-Cysteine Ligase (PPNCL3), EC 6.3.2.-, 6.3.2.5
   D-4-Phosphopantothenate + ATP + L-cysteine -> N-((R)-4-Phosphopantothenoyl)-L-cysteine + AMP + H+ + Diphosphate  (cytosol)
   Genes: ERR2221298.contigs.RAST.CDS.2851

7. Phosphopantothenoylcysteine Decarboxylase (PPCDC), EC 4.1.1.36
   N-((R)-4-Phosphopantothenoyl)-L-cysteine + H+ -> CO2 + Pantetheine 4-phosphate  (cytosol)
   Genes: ERR2221298.contigs.RAST.CDS.2851 and ERR2221298.contigs.RAST.CDS.2851

8. Phosphopantetheine Adenylyltransferase (Ec 2.7.7.3) (PTPAT)
   ATP + H+ + Pantetheine 4-phosphate -> Dephospho-CoA + Diphosphate  (cytosol)
   Genes: ERR2221298.contigs.RAST.CDS.2991

9. Dephospho Coenzyme A Kinase (DPCOAK), EC 2.7.1.24
   ATP + Dephospho-CoA -> ADP + CoA + H+  (cytosol)
   Genes: ERR2221298.contigs.RAST.CDS.4077

10. (R)-4-Phosphopantothenate:L-Cysteine Ligase Ec:6.3.2.5 (r0671)
   D-4-Phosphopantothenate + CTP + L-cysteine -> N-((R)-4-Phosphopantothenoyl)-L-cysteine + CMP + H+ + Diphosphate  (cytosol)
   Genes: ERR2221298.contigs.RAST.CDS.2851

Genes: ERR2221298.contigs.RAST.CDS.4077, ERR2221298.contigs.RAST.CDS.3298, ERR2221298.contigs.RAST.CDS.2960, ERR2221298.contigs.RAST.CDS.4281, ERR2221298.contigs.RAST.CDS.2345, ERR2221298.contigs.RAST.CDS.2279, ERR2221298.contigs.RAST.CDS.2851, ERR2221298.contigs.RAST.CDS.2991